MapMan bin: Protein homeostasis > ubiquitin-proteasome system > ubiquitin-fold protein conjugation > ubiquitin conjugation (ubiquitylation) > ubiquitin-ligase E3 activities > RING-domain E3 ligase activities > RING-C2-class E3 ligase
Species: Citrus clementina
Database: MapMan bin assignment (PLAZA 5.0)
Identifier: 19.2.2.1.4.3.1
Parent bin: Protein homeostasis > ubiquitin-proteasome system > ubiquitin-fold protein conjugation > ubiquitin conjugation (ubiquitylation) > ubiquitin-ligase E3 activities > RING-domain E3 ligase activities

Genes assigned to this bin (1):
- LOC18049923 (lisH domain-containing protein C1711.05)
